Protein translocation > mitochondrion > inner mitochondrion membrane TIM translocation system > Pam18 component
Cyanidioschyzon merolae, MapMan bin assignment (Mercator4 X4, Ensembl Plants 39)

Identifier: 23.2.3.2
Parent bin: Protein translocation > mitochondrion > inner mitochondrion membrane TIM translocation system

Genes assigned to this bin (1):
- CYME_CMP334C (DnaJ homolog, subfamily D)
